Redox homeostasis > thiol-based redox regulation > methionine sulfoxide reductase activities
Chenopodium quinoa, MapMan bin assignment (PLAZA 5.0)

Identifier: 10.4.4
Parent bin: Redox homeostasis > thiol-based redox regulation
Child terms with annotated genes: Redox homeostasis > thiol-based redox regulation > methionine sulfoxide reductase activities > methionine S-enantiomer sulfoxide reductase (MsrA) (4); Redox homeostasis > thiol-based redox regulation > methionine sulfoxide reductase activities > methionine R-enantiomer sulfoxide reductase (MsrB) (4)

Redox homeostasis > thiol-based redox regulation > methionine sulfoxide reductase activities > methionine S-enantiomer sulfoxide reductase (MsrA) (4):
LOC110729795, LOC110687869, LOC110689586, AUR62007186

Redox homeostasis > thiol-based redox regulation > methionine sulfoxide reductase activities > methionine R-enantiomer sulfoxide reductase (MsrB) (4):
AUR62030911, LOC110694071, LOC110737887, LOC110740033
